Lipid metabolism > phytosterol biosynthesis > plant sterol pathway > sterol delta24 reductase
Lotus japonicus, MapMan bin assignment (PLAZA 5.0)

Identifier: 5.5.1.7
Parent bin: Lipid metabolism > phytosterol biosynthesis > plant sterol pathway

Genes assigned to this bin (3):
- Lj3g0022719
- Lj6g0014800
- Lj6g0026630
